Regulon: Thhalv10009842m.g targets
Species: Eutrema salsugineum
Database: PlantRegMap
Method: promoter motif matches that lie in conserved elements or pass the FunTFBS conservation filter

Targets with a functional binding site (FunTFBS) (439):
Thhalv10022999m.g, Thhalv10017945m.g, Thhalv10004036m.g, Thhalv10016263m.g, Thhalv10019863m.g, Thhalv10016362m.g, Thhalv10012552m.g, Thhalv10015067m.g, Thhalv10028426m.g, Thhalv10013686m.g, Thhalv10000186m.g, Thhalv10025017m.g, Thhalv10017859m.g, Thhalv10011480m.g, Thhalv10002461m.g, Thhalv10004260m.g, Thhalv10020073m.g, Thhalv10003673m.g, Thhalv10026407m.g, Thhalv10002543m.g, Thhalv10024585m.g, Thhalv10026675m.g, Thhalv10025588m.g, Thhalv10004144m.g, Thhalv10011678m.g,
Thhalv10007160m.g, Thhalv10018817m.g, Thhalv10008859m.g, Thhalv10020962m.g, Thhalv10005716m.g, Thhalv10022776m.g, Thhalv10012624m.g, Thhalv10028768m.g, Thhalv10009644m.g, Thhalv10003866m.g, Thhalv10018193m.g, Thhalv10013668m.g, Thhalv10011639m.g, Thhalv10009773m.g, Thhalv10015891m.g, Thhalv10018581m.g, Thhalv10022627m.g, Thhalv10006007m.g, Thhalv10010460m.g, Thhalv10011439m.g, Thhalv10008642m.g, Thhalv10011787m.g, Thhalv10021117m.g, Thhalv10017137m.g, Thhalv10005272m.g,
Thhalv10020467m.g, Thhalv10002595m.g, Thhalv10009682m.g, Thhalv10006188m.g, Thhalv10022679m.g, Thhalv10025856m.g, Thhalv10019824m.g, Thhalv10001087m.g, Thhalv10020103m.g, Thhalv10001749m.g, Thhalv10014679m.g, Thhalv10012955m.g, Thhalv10015815m.g, Thhalv10016407m.g, Thhalv10016819m.g, Thhalv10001849m.g, Thhalv10014978m.g, Thhalv10018336m.g, Thhalv10000058m.g, Thhalv10004275m.g, Thhalv10018922m.g, Thhalv10002682m.g, Thhalv10006440m.g, Thhalv10026770m.g, Thhalv10010305m.g,
Thhalv10026097m.g, Thhalv10006204m.g, Thhalv10007203m.g, Thhalv10022018m.g, Thhalv10028025m.g, Thhalv10012677m.g, Thhalv10014006m.g, Thhalv10017287m.g, Thhalv10016049m.g, Thhalv10012439m.g, Thhalv10020503m.g, Thhalv10013155m.g, Thhalv10014031m.g, Thhalv10014432m.g, Thhalv10006095m.g, Thhalv10024402m.g, Thhalv10005191m.g, Thhalv10018536m.g, Thhalv10024300m.g, Thhalv10024552m.g, Thhalv10022575m.g, Thhalv10007720m.g, Thhalv10000969m.g, Thhalv10024189m.g, Thhalv10001641m.g,
Thhalv10014876m.g, Thhalv10024709m.g, Thhalv10028369m.g, Thhalv10005258m.g, Thhalv10001804m.g, Thhalv10026317m.g, Thhalv10025322m.g, Thhalv10026882m.g, Thhalv10003700m.g, Thhalv10012942m.g, Thhalv10027641m.g, Thhalv10003218m.g, Thhalv10017562m.g, Thhalv10006638m.g, Thhalv10003355m.g, Thhalv10012865m.g, Thhalv10012958m.g, Thhalv10003791m.g, Thhalv10006956m.g, Thhalv10008288m.g, Thhalv10001731m.g, Thhalv10002135m.g, Thhalv10025562m.g, Thhalv10017089m.g, Thhalv10025468m.g,
Thhalv10000838m.g, Thhalv10025271m.g, Thhalv10027552m.g, Thhalv10023588m.g, Thhalv10000078m.g, Thhalv10017502m.g, Thhalv10014167m.g, Thhalv10018656m.g, Thhalv10026630m.g, Thhalv10006899m.g, Thhalv10024182m.g, Thhalv10014152m.g, Thhalv10020072m.g, Thhalv10001634m.g, Thhalv10017763m.g, Thhalv10009553m.g, Thhalv10025164m.g, Thhalv10018397m.g, Thhalv10020885m.g, Thhalv10026039m.g, Thhalv10010268m.g, Thhalv10007923m.g, Thhalv10004631m.g, Thhalv10024246m.g, Thhalv10022929m.g,
Thhalv10003939m.g, Thhalv10027581m.g, Thhalv10003965m.g, Thhalv10015675m.g, Thhalv10019903m.g, Thhalv10011534m.g, Thhalv10016859m.g, Thhalv10025966m.g, Thhalv10024628m.g, Thhalv10024648m.g, Thhalv10017776m.g, Thhalv10010514m.g, Thhalv10024212m.g, Thhalv10006694m.g, Thhalv10027572m.g, Thhalv10028089m.g, Thhalv10014368m.g, Thhalv10004732m.g, Thhalv10000670m.g, Thhalv10005052m.g, Thhalv10024425m.g, Thhalv10025276m.g, Thhalv10022886m.g, Thhalv10008150m.g, Thhalv10017783m.g,
Thhalv10017359m.g, Thhalv10021970m.g, Thhalv10011356m.g, Thhalv10003434m.g, Thhalv10018561m.g, Thhalv10019862m.g, Thhalv10003841m.g, Thhalv10029027m.g, Thhalv10004167m.g, Thhalv10003670m.g, Thhalv10011301m.g, Thhalv10016054m.g, Thhalv10021463m.g, Thhalv10027503m.g, Thhalv10018189m.g, Thhalv10002446m.g, Thhalv10009418m.g, Thhalv10018443m.g, Thhalv10001585m.g, Thhalv10028984m.g, Thhalv10021323m.g, Thhalv10006677m.g, Thhalv10019166m.g, Thhalv10020182m.g, Thhalv10024471m.g,
Thhalv10006712m.g, Thhalv10005464m.g, Thhalv10000943m.g, Thhalv10008546m.g, Thhalv10013887m.g, Thhalv10008134m.g, Thhalv10013022m.g, Thhalv10028338m.g, Thhalv10019197m.g, Thhalv10002067m.g, Thhalv10000167m.g, Thhalv10023220m.g, Thhalv10000956m.g, Thhalv10027483m.g, Thhalv10020660m.g, Thhalv10007725m.g, Thhalv10028383m.g, Thhalv10001733m.g, Thhalv10023405m.g, Thhalv10020092m.g, Thhalv10020137m.g, Thhalv10024542m.g, Thhalv10007614m.g, Thhalv10026462m.g, Thhalv10024572m.g,
Thhalv10025825m.g, Thhalv10008791m.g, Thhalv10021860m.g, Thhalv10004120m.g, Thhalv10020178m.g, Thhalv10024122m.g, Thhalv10003706m.g, Thhalv10012592m.g, Thhalv10004442m.g, Thhalv10021724m.g, Thhalv10021004m.g, Thhalv10011495m.g, Thhalv10008576m.g, Thhalv10008200m.g, Thhalv10016099m.g, Thhalv10017233m.g, Thhalv10009456m.g, Thhalv10009159m.g, Thhalv10005455m.g, Thhalv10016073m.g, Thhalv10017310m.g, Thhalv10008464m.g, Thhalv10026811m.g, Thhalv10004676m.g, Thhalv10018483m.g,
Thhalv10024215m.g, Thhalv10002256m.g, Thhalv10022703m.g, Thhalv10024708m.g, Thhalv10010160m.g, Thhalv10028436m.g, Thhalv10023416m.g, Thhalv10023507m.g, Thhalv10028744m.g, Thhalv10012251m.g, Thhalv10012845m.g, Thhalv10012428m.g, Thhalv10012528m.g, Thhalv10014914m.g, Thhalv10017882m.g, Thhalv10017305m.g, Thhalv10005426m.g, Thhalv10004388m.g, Thhalv10000222m.g, Thhalv10004010m.g, Thhalv10004429m.g, Thhalv10013362m.g, Thhalv10020646m.g, Thhalv10006951m.g, Thhalv10017083m.g,
Thhalv10016863m.g, Thhalv10020389m.g, Thhalv10017667m.g, Thhalv10022555m.g, Thhalv10020860m.g, Thhalv10008888m.g, Thhalv10015461m.g, Thhalv10003879m.g, Thhalv10003157m.g, Thhalv10018848m.g, Thhalv10006504m.g, Thhalv10019277m.g, Thhalv10015040m.g, Thhalv10020803m.g, Thhalv10001294m.g, Thhalv10014135m.g, Thhalv10008352m.g, Thhalv10009015m.g, Thhalv10007045m.g, Thhalv10015202m.g, Thhalv10024937m.g, Thhalv10028743m.g, Thhalv10007122m.g, Thhalv10026361m.g, Thhalv10008700m.g,
Thhalv10020724m.g, Thhalv10008484m.g, Thhalv10018050m.g, Thhalv10019988m.g, Thhalv10009224m.g, Thhalv10004282m.g, Thhalv10010478m.g, Thhalv10023247m.g, Thhalv10009744m.g, Thhalv10014958m.g, Thhalv10004793m.g, Thhalv10016966m.g, Thhalv10001488m.g, Thhalv10013334m.g, Thhalv10002434m.g, Thhalv10021419m.g, Thhalv10021455m.g, Thhalv10012368m.g, Thhalv10025380m.g, Thhalv10010298m.g, Thhalv10023141m.g, Thhalv10024394m.g, Thhalv10012547m.g, Thhalv10012194m.g, Thhalv10003753m.g,
Thhalv10025679m.g, Thhalv10017988m.g, Thhalv10013048m.g, Thhalv10020929m.g, Thhalv10027504m.g, Thhalv10007575m.g, Thhalv10000162m.g, Thhalv10010196m.g, Thhalv10020682m.g, Thhalv10010982m.g, Thhalv10020559m.g, Thhalv10012545m.g, Thhalv10016179m.g, Thhalv10012661m.g, Thhalv10019025m.g, Thhalv10005610m.g, Thhalv10017243m.g, Thhalv10021931m.g, Thhalv10010581m.g, Thhalv10012715m.g, Thhalv10027995m.g, Thhalv10011054m.g, Thhalv10025330m.g, Thhalv10002734m.g, Thhalv10000754m.g,
Thhalv10000739m.g, Thhalv10001791m.g, Thhalv10026065m.g, Thhalv10021220m.g, Thhalv10011143m.g, Thhalv10014736m.g, Thhalv10007073m.g, Thhalv10005900m.g, Thhalv10022516m.g, Thhalv10007138m.g, Thhalv10011023m.g, Thhalv10001611m.g, Thhalv10026004m.g, Thhalv10011644m.g, Thhalv10006327m.g, Thhalv10003793m.g, Thhalv10017726m.g, Thhalv10000314m.g, Thhalv10011061m.g, Thhalv10010906m.g, Thhalv10005276m.g, Thhalv10014398m.g, Thhalv10005239m.g, Thhalv10010784m.g, Thhalv10001716m.g,
Thhalv10012609m.g, Thhalv10028522m.g, Thhalv10011277m.g, Thhalv10015731m.g, Thhalv10000318m.g, Thhalv10001558m.g, Thhalv10004200m.g, Thhalv10018021m.g, Thhalv10023768m.g, Thhalv10021734m.g, Thhalv10025247m.g, Thhalv10000227m.g, Thhalv10017475m.g, Thhalv10022581m.g, Thhalv10009966m.g, Thhalv10019411m.g, Thhalv10004293m.g, Thhalv10016870m.g, Thhalv10026395m.g, Thhalv10020750m.g, Thhalv10007360m.g, Thhalv10012890m.g, Thhalv10022370m.g, Thhalv10009447m.g, Thhalv10021920m.g,
Thhalv10024302m.g, Thhalv10026581m.g, Thhalv10020993m.g, Thhalv10018802m.g, Thhalv10016860m.g, Thhalv10016033m.g, Thhalv10005880m.g, Thhalv10007372m.g, Thhalv10023493m.g, Thhalv10002411m.g, Thhalv10000920m.g, Thhalv10028349m.g, Thhalv10005461m.g, Thhalv10026342m.g, Thhalv10013842m.g, Thhalv10001730m.g, Thhalv10017364m.g, Thhalv10000152m.g, Thhalv10016101m.g, Thhalv10022572m.g, Thhalv10015987m.g, Thhalv10004496m.g, Thhalv10008144m.g, Thhalv10012416m.g, Thhalv10006029m.g,
Thhalv10015320m.g, Thhalv10021414m.g, Thhalv10009604m.g, Thhalv10000998m.g, Thhalv10017574m.g, Thhalv10024235m.g, Thhalv10012996m.g, Thhalv10010182m.g, Thhalv10010015m.g, Thhalv10006736m.g, Thhalv10007060m.g, Thhalv10004831m.g, Thhalv10010243m.g, Thhalv10024580m.g

Targets with a motif in a conserved element (1097):
Thhalv10000024m.g Thhalv10000050m.g Thhalv10000079m.g Thhalv10000084m.g Thhalv10000085m.g Thhalv10000180m.g Thhalv10000221m.g Thhalv10000259m.g Thhalv10000270m.g Thhalv10000276m.g Thhalv10000312m.g Thhalv10000365m.g Thhalv10000369m.g Thhalv10000391m.g Thhalv10000408m.g Thhalv10000412m.g Thhalv10000431m.g Thhalv10000445m.g Thhalv10000462m.g Thhalv10000556m.g Thhalv10000568m.g Thhalv10000637m.g Thhalv10000654m.g Thhalv10000673m.g Thhalv10000795m.g
Thhalv10000852m.g Thhalv10000885m.g Thhalv10000907m.g Thhalv10000909m.g Thhalv10000923m.g Thhalv10000949m.g Thhalv10000981m.g Thhalv10000984m.g Thhalv10001019m.g Thhalv10001155m.g Thhalv10001175m.g Thhalv10001247m.g Thhalv10001269m.g Thhalv10001290m.g Thhalv10001295m.g Thhalv10001343m.g Thhalv10001366m.g Thhalv10001399m.g Thhalv10001435m.g Thhalv10001438m.g Thhalv10001455m.g Thhalv10001456m.g Thhalv10001457m.g Thhalv10001459m.g Thhalv10001491m.g
Thhalv10001498m.g Thhalv10001525m.g Thhalv10001700m.g Thhalv10001702m.g Thhalv10001764m.g Thhalv10001773m.g Thhalv10001774m.g Thhalv10001783m.g Thhalv10001895m.g Thhalv10001912m.g Thhalv10001936m.g Thhalv10001942m.g Thhalv10001957m.g Thhalv10001958m.g Thhalv10001971m.g Thhalv10002018m.g Thhalv10002026m.g Thhalv10002029m.g Thhalv10002064m.g Thhalv10002069m.g Thhalv10002075m.g Thhalv10002083m.g Thhalv10002108m.g Thhalv10002114m.g Thhalv10002121m.g
Thhalv10002122m.g Thhalv10002172m.g Thhalv10002333m.g Thhalv10002374m.g Thhalv10002403m.g Thhalv10002433m.g Thhalv10002440m.g Thhalv10002454m.g Thhalv10002477m.g Thhalv10002490m.g Thhalv10002495m.g Thhalv10002514m.g Thhalv10002555m.g Thhalv10002577m.g Thhalv10002583m.g Thhalv10002594m.g Thhalv10002599m.g Thhalv10002616m.g Thhalv10002635m.g Thhalv10002672m.g Thhalv10002675m.g Thhalv10002719m.g Thhalv10002944m.g Thhalv10003016m.g Thhalv10003154m.g
Thhalv10003294m.g Thhalv10003310m.g Thhalv10003396m.g Thhalv10003485m.g Thhalv10003527m.g Thhalv10003618m.g Thhalv10003627m.g Thhalv10003629m.g Thhalv10003647m.g Thhalv10003664m.g Thhalv10003718m.g Thhalv10003756m.g Thhalv10003765m.g Thhalv10003779m.g Thhalv10003781m.g Thhalv10003796m.g Thhalv10003799m.g Thhalv10003808m.g Thhalv10003839m.g Thhalv10003852m.g Thhalv10003853m.g Thhalv10003863m.g Thhalv10003869m.g Thhalv10003891m.g Thhalv10003905m.g
Thhalv10003918m.g Thhalv10003943m.g Thhalv10003967m.g Thhalv10003968m.g Thhalv10004006m.g Thhalv10004021m.g Thhalv10004042m.g Thhalv10004053m.g Thhalv10004059m.g Thhalv10004137m.g Thhalv10004147m.g Thhalv10004197m.g Thhalv10004207m.g Thhalv10004209m.g Thhalv10004256m.g Thhalv10004269m.g Thhalv10004336m.g Thhalv10004340m.g Thhalv10004341m.g Thhalv10004358m.g Thhalv10004400m.g Thhalv10004401m.g Thhalv10004405m.g Thhalv10004409m.g Thhalv10004427m.g
Thhalv10004491m.g Thhalv10004504m.g Thhalv10004509m.g Thhalv10004534m.g Thhalv10004575m.g Thhalv10004582m.g Thhalv10004604m.g Thhalv10004636m.g Thhalv10004640m.g Thhalv10004663m.g Thhalv10004678m.g Thhalv10004693m.g Thhalv10004703m.g Thhalv10004752m.g Thhalv10004765m.g Thhalv10004788m.g Thhalv10004791m.g Thhalv10004830m.g Thhalv10004844m.g Thhalv10004851m.g Thhalv10004876m.g Thhalv10004956m.g Thhalv10004968m.g Thhalv10004971m.g Thhalv10004987m.g
Thhalv10004991m.g Thhalv10005022m.g Thhalv10005042m.g Thhalv10005090m.g Thhalv10005098m.g Thhalv10005114m.g Thhalv10005184m.g Thhalv10005192m.g Thhalv10005255m.g Thhalv10005256m.g Thhalv10005259m.g Thhalv10005280m.g Thhalv10005309m.g Thhalv10005325m.g Thhalv10005362m.g Thhalv10005368m.g Thhalv10005407m.g Thhalv10005448m.g Thhalv10005466m.g Thhalv10005471m.g Thhalv10005511m.g Thhalv10005606m.g Thhalv10005715m.g Thhalv10005726m.g Thhalv10005757m.g
Thhalv10005762m.g Thhalv10005769m.g Thhalv10005777m.g Thhalv10005785m.g Thhalv10005790m.g Thhalv10005792m.g Thhalv10005794m.g Thhalv10005797m.g Thhalv10005800m.g Thhalv10005821m.g Thhalv10005828m.g Thhalv10005830m.g Thhalv10005831m.g Thhalv10005955m.g Thhalv10005963m.g Thhalv10005971m.g Thhalv10005992m.g Thhalv10006014m.g Thhalv10006048m.g Thhalv10006083m.g Thhalv10006096m.g Thhalv10006098m.g Thhalv10006114m.g Thhalv10006115m.g Thhalv10006149m.g
Thhalv10006150m.g Thhalv10006173m.g Thhalv10006183m.g Thhalv10006216m.g Thhalv10006258m.g Thhalv10006265m.g Thhalv10006276m.g Thhalv10006334m.g Thhalv10006348m.g Thhalv10006361m.g Thhalv10006375m.g Thhalv10006389m.g Thhalv10006410m.g Thhalv10006463m.g Thhalv10006480m.g Thhalv10006482m.g Thhalv10006552m.g Thhalv10006567m.g Thhalv10006570m.g Thhalv10006579m.g Thhalv10006597m.g Thhalv10006642m.g Thhalv10006645m.g Thhalv10006665m.g Thhalv10006681m.g
Thhalv10006692m.g Thhalv10006695m.g Thhalv10006730m.g Thhalv10006788m.g Thhalv10006789m.g Thhalv10006798m.g Thhalv10006846m.g Thhalv10006889m.g Thhalv10006897m.g Thhalv10006946m.g Thhalv10006947m.g Thhalv10006994m.g Thhalv10007025m.g Thhalv10007091m.g Thhalv10007136m.g Thhalv10007149m.g Thhalv10007183m.g Thhalv10007188m.g Thhalv10007193m.g Thhalv10007219m.g Thhalv10007232m.g Thhalv10007285m.g Thhalv10007287m.g Thhalv10007288m.g Thhalv10007296m.g
Thhalv10007298m.g Thhalv10007328m.g Thhalv10007356m.g Thhalv10007383m.g Thhalv10007389m.g Thhalv10007444m.g Thhalv10007475m.g Thhalv10007540m.g Thhalv10007553m.g Thhalv10007576m.g Thhalv10007582m.g Thhalv10007596m.g Thhalv10007602m.g Thhalv10007608m.g Thhalv10007637m.g Thhalv10007669m.g Thhalv10007716m.g Thhalv10007826m.g Thhalv10007900m.g Thhalv10007930m.g Thhalv10007966m.g Thhalv10008025m.g Thhalv10008034m.g Thhalv10008043m.g Thhalv10008051m.g
Thhalv10008055m.g Thhalv10008121m.g Thhalv10008133m.g Thhalv10008183m.g Thhalv10008190m.g Thhalv10008194m.g Thhalv10008293m.g Thhalv10008298m.g Thhalv10008321m.g Thhalv10008353m.g Thhalv10008395m.g Thhalv10008404m.g Thhalv10008417m.g Thhalv10008443m.g Thhalv10008448m.g Thhalv10008467m.g Thhalv10008472m.g Thhalv10008513m.g Thhalv10008539m.g Thhalv10008542m.g Thhalv10008549m.g Thhalv10008577m.g Thhalv10008620m.g Thhalv10008683m.g Thhalv10008690m.g
Thhalv10008729m.g Thhalv10008738m.g Thhalv10008783m.g Thhalv10008793m.g Thhalv10008818m.g Thhalv10008846m.g Thhalv10008868m.g Thhalv10008878m.g Thhalv10008891m.g Thhalv10008894m.g Thhalv10008907m.g Thhalv10008916m.g Thhalv10008942m.g Thhalv10008954m.g Thhalv10008970m.g Thhalv10008988m.g Thhalv10009033m.g Thhalv10009096m.g Thhalv10009100m.g Thhalv10009118m.g Thhalv10009132m.g Thhalv10009143m.g Thhalv10009195m.g Thhalv10009266m.g Thhalv10009285m.g
Thhalv10009290m.g Thhalv10009321m.g Thhalv10009327m.g Thhalv10009379m.g Thhalv10009402m.g Thhalv10009408m.g Thhalv10009435m.g Thhalv10009436m.g Thhalv10009443m.g Thhalv10009458m.g Thhalv10009520m.g Thhalv10009626m.g Thhalv10009686m.g Thhalv10009696m.g Thhalv10009707m.g Thhalv10009723m.g Thhalv10009779m.g Thhalv10009789m.g Thhalv10009835m.g Thhalv10009847m.g Thhalv10009861m.g Thhalv10009934m.g Thhalv10009964m.g Thhalv10009985m.g Thhalv10010040m.g
Thhalv10010065m.g Thhalv10010085m.g Thhalv10010115m.g Thhalv10010119m.g Thhalv10010169m.g Thhalv10010175m.g Thhalv10010185m.g Thhalv10010212m.g Thhalv10010228m.g Thhalv10010256m.g Thhalv10010295m.g Thhalv10010349m.g Thhalv10010357m.g Thhalv10010367m.g Thhalv10010374m.g Thhalv10010381m.g Thhalv10010423m.g Thhalv10010433m.g Thhalv10010446m.g Thhalv10010448m.g Thhalv10010477m.g Thhalv10010498m.g Thhalv10010540m.g Thhalv10010541m.g Thhalv10010548m.g
Thhalv10010588m.g Thhalv10010711m.g Thhalv10010777m.g Thhalv10010779m.g Thhalv10010782m.g Thhalv10010849m.g Thhalv10010909m.g Thhalv10010914m.g Thhalv10010981m.g Thhalv10010986m.g Thhalv10011000m.g Thhalv10011051m.g Thhalv10011161m.g Thhalv10011162m.g Thhalv10011171m.g Thhalv10011214m.g Thhalv10011215m.g Thhalv10011294m.g Thhalv10011340m.g Thhalv10011357m.g Thhalv10011359m.g Thhalv10011372m.g Thhalv10011415m.g Thhalv10011437m.g Thhalv10011469m.g
Thhalv10011482m.g Thhalv10011512m.g Thhalv10011531m.g Thhalv10011537m.g Thhalv10011551m.g Thhalv10011571m.g Thhalv10011609m.g Thhalv10011650m.g Thhalv10011676m.g Thhalv10011726m.g Thhalv10011737m.g Thhalv10011850m.g Thhalv10011859m.g Thhalv10011877m.g Thhalv10011996m.g Thhalv10011997m.g Thhalv10012033m.g Thhalv10012201m.g Thhalv10012210m.g Thhalv10012222m.g Thhalv10012308m.g Thhalv10012329m.g Thhalv10012411m.g Thhalv10012419m.g Thhalv10012466m.g
Thhalv10012474m.g Thhalv10012480m.g Thhalv10012492m.g Thhalv10012497m.g Thhalv10012516m.g Thhalv10012522m.g Thhalv10012585m.g Thhalv10012598m.g Thhalv10012615m.g Thhalv10012621m.g Thhalv10012636m.g Thhalv10012642m.g Thhalv10012644m.g Thhalv10012647m.g Thhalv10012678m.g Thhalv10012690m.g Thhalv10012711m.g Thhalv10012765m.g Thhalv10012777m.g Thhalv10012783m.g Thhalv10012806m.g Thhalv10012809m.g Thhalv10012819m.g Thhalv10012834m.g Thhalv10012891m.g
Thhalv10012894m.g Thhalv10012905m.g Thhalv10012929m.g Thhalv10012984m.g Thhalv10012993m.g Thhalv10013008m.g Thhalv10013015m.g Thhalv10013036m.g Thhalv10013043m.g Thhalv10013088m.g Thhalv10013102m.g Thhalv10013113m.g Thhalv10013117m.g Thhalv10013124m.g Thhalv10013133m.g Thhalv10013161m.g Thhalv10013195m.g Thhalv10013198m.g Thhalv10013206m.g Thhalv10013218m.g Thhalv10013252m.g Thhalv10013289m.g Thhalv10013295m.g Thhalv10013351m.g Thhalv10013373m.g
Thhalv10013440m.g Thhalv10013467m.g Thhalv10013477m.g Thhalv10013483m.g Thhalv10013522m.g Thhalv10013524m.g Thhalv10013545m.g Thhalv10013569m.g Thhalv10013571m.g Thhalv10013635m.g Thhalv10013638m.g Thhalv10013654m.g Thhalv10013671m.g Thhalv10013685m.g Thhalv10013699m.g Thhalv10013700m.g Thhalv10013708m.g Thhalv10013710m.g Thhalv10013720m.g Thhalv10013731m.g Thhalv10013735m.g Thhalv10013747m.g Thhalv10013751m.g Thhalv10013754m.g Thhalv10013757m.g
Thhalv10013783m.g Thhalv10013789m.g Thhalv10013850m.g Thhalv10013888m.g Thhalv10013921m.g Thhalv10013940m.g Thhalv10013953m.g Thhalv10013959m.g Thhalv10013967m.g Thhalv10013981m.g Thhalv10013996m.g Thhalv10014005m.g Thhalv10014061m.g Thhalv10014075m.g Thhalv10014078m.g Thhalv10014094m.g Thhalv10014107m.g Thhalv10014121m.g Thhalv10014137m.g Thhalv10014140m.g Thhalv10014142m.g Thhalv10014179m.g Thhalv10014195m.g Thhalv10014223m.g Thhalv10014227m.g
Thhalv10014285m.g Thhalv10014336m.g Thhalv10014355m.g Thhalv10014435m.g Thhalv10014448m.g Thhalv10014473m.g Thhalv10014483m.g Thhalv10014494m.g Thhalv10014512m.g Thhalv10014547m.g Thhalv10014553m.g Thhalv10014559m.g Thhalv10014607m.g Thhalv10014626m.g Thhalv10014635m.g Thhalv10014742m.g Thhalv10014752m.g Thhalv10014755m.g Thhalv10014756m.g Thhalv10014805m.g Thhalv10014808m.g Thhalv10014813m.g Thhalv10014828m.g Thhalv10014829m.g Thhalv10014834m.g
Thhalv10014835m.g Thhalv10014837m.g Thhalv10014851m.g Thhalv10014979m.g Thhalv10014987m.g Thhalv10014999m.g Thhalv10015010m.g Thhalv10015055m.g Thhalv10015071m.g Thhalv10015108m.g Thhalv10015229m.g Thhalv10015237m.g Thhalv10015314m.g Thhalv10015325m.g Thhalv10015338m.g Thhalv10015370m.g Thhalv10015380m.g Thhalv10015395m.g Thhalv10015396m.g Thhalv10015457m.g Thhalv10015458m.g Thhalv10015483m.g Thhalv10015488m.g Thhalv10015550m.g Thhalv10015577m.g
Thhalv10015611m.g Thhalv10015629m.g Thhalv10015733m.g Thhalv10015774m.g Thhalv10015784m.g Thhalv10015791m.g Thhalv10015844m.g Thhalv10015861m.g Thhalv10015871m.g Thhalv10015909m.g Thhalv10015965m.g Thhalv10015969m.g Thhalv10016043m.g Thhalv10016057m.g Thhalv10016090m.g Thhalv10016095m.g Thhalv10016100m.g Thhalv10016139m.g Thhalv10016181m.g Thhalv10016228m.g Thhalv10016246m.g Thhalv10016262m.g Thhalv10016264m.g Thhalv10016271m.g Thhalv10016337m.g
Thhalv10016346m.g Thhalv10016347m.g Thhalv10016356m.g Thhalv10016398m.g Thhalv10016406m.g Thhalv10016421m.g Thhalv10016427m.g Thhalv10016442m.g Thhalv10016480m.g Thhalv10016494m.g Thhalv10016495m.g Thhalv10016533m.g Thhalv10016628m.g Thhalv10016654m.g Thhalv10016683m.g Thhalv10016711m.g Thhalv10016743m.g Thhalv10016747m.g Thhalv10016757m.g Thhalv10016764m.g Thhalv10016776m.g Thhalv10016791m.g Thhalv10016896m.g Thhalv10016908m.g Thhalv10016964m.g
Thhalv10016967m.g Thhalv10016982m.g Thhalv10017006m.g Thhalv10017014m.g Thhalv10017027m.g Thhalv10017059m.g Thhalv10017095m.g Thhalv10017135m.g Thhalv10017177m.g Thhalv10017183m.g Thhalv10017191m.g Thhalv10017217m.g Thhalv10017262m.g Thhalv10017282m.g Thhalv10017380m.g Thhalv10017454m.g Thhalv10017464m.g Thhalv10017472m.g Thhalv10017483m.g Thhalv10017503m.g Thhalv10017508m.g Thhalv10017534m.g Thhalv10017650m.g Thhalv10017699m.g Thhalv10017822m.g
Thhalv10017869m.g Thhalv10017872m.g Thhalv10017874m.g Thhalv10017892m.g Thhalv10017925m.g Thhalv10017993m.g Thhalv10018004m.g Thhalv10018005m.g Thhalv10018028m.g Thhalv10018029m.g Thhalv10018096m.g Thhalv10018098m.g Thhalv10018104m.g Thhalv10018132m.g Thhalv10018133m.g Thhalv10018206m.g Thhalv10018219m.g Thhalv10018229m.g Thhalv10018241m.g Thhalv10018260m.g Thhalv10018303m.g Thhalv10018312m.g Thhalv10018319m.g Thhalv10018351m.g Thhalv10018360m.g
Thhalv10018373m.g Thhalv10018376m.g Thhalv10018393m.g Thhalv10018455m.g Thhalv10018467m.g Thhalv10018518m.g Thhalv10018522m.g Thhalv10018527m.g Thhalv10018541m.g Thhalv10018578m.g Thhalv10018615m.g Thhalv10018652m.g Thhalv10018702m.g Thhalv10018757m.g Thhalv10018762m.g Thhalv10018778m.g Thhalv10018833m.g Thhalv10018895m.g Thhalv10018935m.g Thhalv10018937m.g Thhalv10018950m.g Thhalv10018983m.g Thhalv10018989m.g Thhalv10018994m.g Thhalv10019003m.g
Thhalv10019026m.g Thhalv10019028m.g Thhalv10019051m.g Thhalv10019066m.g Thhalv10019068m.g Thhalv10019092m.g Thhalv10019097m.g Thhalv10019106m.g Thhalv10019107m.g Thhalv10019110m.g Thhalv10019115m.g Thhalv10019131m.g Thhalv10019145m.g Thhalv10019201m.g Thhalv10019207m.g Thhalv10019239m.g Thhalv10019262m.g Thhalv10019265m.g Thhalv10019314m.g Thhalv10019342m.g Thhalv10019410m.g Thhalv10019463m.g Thhalv10019474m.g Thhalv10019600m.g Thhalv10019612m.g
Thhalv10019620m.g Thhalv10019625m.g Thhalv10019628m.g Thhalv10019658m.g Thhalv10019748m.g Thhalv10019786m.g Thhalv10019788m.g Thhalv10019806m.g Thhalv10019847m.g Thhalv10019853m.g Thhalv10019879m.g Thhalv10019901m.g Thhalv10019904m.g Thhalv10019906m.g Thhalv10019931m.g Thhalv10019937m.g Thhalv10019940m.g Thhalv10019950m.g Thhalv10019957m.g Thhalv10019986m.g Thhalv10020013m.g Thhalv10020033m.g Thhalv10020039m.g Thhalv10020062m.g Thhalv10020077m.g
Thhalv10020079m.g Thhalv10020101m.g Thhalv10020102m.g Thhalv10020148m.g Thhalv10020155m.g Thhalv10020161m.g Thhalv10020220m.g Thhalv10020222m.g Thhalv10020256m.g Thhalv10020273m.g Thhalv10020324m.g Thhalv10020326m.g Thhalv10020337m.g Thhalv10020390m.g Thhalv10020397m.g Thhalv10020485m.g Thhalv10020556m.g Thhalv10020569m.g Thhalv10020597m.g Thhalv10020636m.g Thhalv10020668m.g Thhalv10020685m.g Thhalv10020690m.g Thhalv10020720m.g Thhalv10020730m.g
Thhalv10020779m.g Thhalv10020789m.g Thhalv10020825m.g Thhalv10020828m.g Thhalv10020851m.g Thhalv10020867m.g Thhalv10020874m.g Thhalv10020887m.g Thhalv10020894m.g Thhalv10020957m.g Thhalv10021010m.g Thhalv10021014m.g Thhalv10021026m.g Thhalv10021053m.g Thhalv10021097m.g Thhalv10021118m.g Thhalv10021142m.g Thhalv10021156m.g Thhalv10021157m.g Thhalv10021184m.g Thhalv10021197m.g Thhalv10021213m.g Thhalv10021215m.g Thhalv10021243m.g Thhalv10021246m.g
Thhalv10021259m.g Thhalv10021263m.g Thhalv10021279m.g Thhalv10021284m.g Thhalv10021291m.g Thhalv10021296m.g Thhalv10021327m.g Thhalv10021359m.g Thhalv10021361m.g Thhalv10021375m.g Thhalv10021380m.g Thhalv10021391m.g Thhalv10021412m.g Thhalv10021425m.g Thhalv10021428m.g Thhalv10021434m.g Thhalv10021446m.g Thhalv10021487m.g Thhalv10021515m.g Thhalv10021532m.g Thhalv10021543m.g Thhalv10021563m.g Thhalv10021604m.g Thhalv10021632m.g Thhalv10021642m.g
Thhalv10021648m.g Thhalv10021676m.g Thhalv10021682m.g Thhalv10021683m.g Thhalv10021715m.g Thhalv10021768m.g Thhalv10021814m.g Thhalv10021836m.g Thhalv10021887m.g Thhalv10021941m.g Thhalv10021942m.g Thhalv10022017m.g Thhalv10022022m.g Thhalv10022032m.g Thhalv10022038m.g Thhalv10022057m.g Thhalv10022058m.g Thhalv10022124m.g Thhalv10022161m.g Thhalv10022167m.g Thhalv10022174m.g Thhalv10022201m.g Thhalv10022204m.g Thhalv10022246m.g Thhalv10022248m.g
Thhalv10022271m.g Thhalv10022284m.g Thhalv10022304m.g Thhalv10022308m.g Thhalv10022316m.g Thhalv10022353m.g Thhalv10022379m.g Thhalv10022476m.g Thhalv10022493m.g Thhalv10022527m.g Thhalv10022536m.g Thhalv10022557m.g Thhalv10022585m.g Thhalv10022589m.g Thhalv10022601m.g Thhalv10022626m.g Thhalv10022647m.g Thhalv10022652m.g Thhalv10022661m.g Thhalv10022749m.g Thhalv10022762m.g Thhalv10022939m.g Thhalv10022941m.g Thhalv10023098m.g Thhalv10023122m.g
Thhalv10023125m.g Thhalv10023240m.g Thhalv10023272m.g Thhalv10023277m.g Thhalv10023291m.g Thhalv10023327m.g Thhalv10023391m.g Thhalv10023397m.g Thhalv10023456m.g Thhalv10023525m.g Thhalv10023539m.g Thhalv10023576m.g Thhalv10023592m.g Thhalv10023609m.g Thhalv10023612m.g Thhalv10023617m.g Thhalv10023633m.g Thhalv10023704m.g Thhalv10023739m.g Thhalv10023785m.g Thhalv10023826m.g Thhalv10023869m.g Thhalv10023872m.g Thhalv10023899m.g Thhalv10023929m.g
Thhalv10023930m.g Thhalv10023975m.g Thhalv10023991m.g Thhalv10024004m.g Thhalv10024154m.g Thhalv10024227m.g Thhalv10024228m.g Thhalv10024238m.g Thhalv10024254m.g Thhalv10024269m.g Thhalv10024270m.g Thhalv10024286m.g Thhalv10024337m.g Thhalv10024374m.g Thhalv10024377m.g Thhalv10024385m.g Thhalv10024413m.g Thhalv10024436m.g Thhalv10024449m.g Thhalv10024455m.g Thhalv10024497m.g Thhalv10024554m.g Thhalv10024555m.g Thhalv10024567m.g Thhalv10024609m.g
Thhalv10024744m.g Thhalv10024768m.g Thhalv10024792m.g Thhalv10024805m.g Thhalv10024826m.g Thhalv10024845m.g Thhalv10024865m.g Thhalv10024874m.g Thhalv10024900m.g Thhalv10024961m.g Thhalv10025027m.g Thhalv10025032m.g Thhalv10025116m.g Thhalv10025157m.g Thhalv10025178m.g Thhalv10025186m.g Thhalv10025196m.g Thhalv10025202m.g Thhalv10025220m.g Thhalv10025244m.g Thhalv10025286m.g Thhalv10025344m.g Thhalv10025347m.g Thhalv10025350m.g Thhalv10025364m.g
Thhalv10025403m.g Thhalv10025433m.g Thhalv10025454m.g Thhalv10025541m.g Thhalv10025652m.g Thhalv10025657m.g Thhalv10025662m.g Thhalv10025691m.g Thhalv10025783m.g Thhalv10025802m.g Thhalv10025811m.g Thhalv10025816m.g Thhalv10025847m.g Thhalv10025875m.g Thhalv10025887m.g Thhalv10025930m.g Thhalv10025946m.g Thhalv10025993m.g Thhalv10026008m.g Thhalv10026034m.g Thhalv10026036m.g Thhalv10026090m.g Thhalv10026095m.g Thhalv10026108m.g Thhalv10026132m.g
Thhalv10026144m.g Thhalv10026152m.g Thhalv10026187m.g Thhalv10026193m.g Thhalv10026242m.g Thhalv10026250m.g Thhalv10026260m.g Thhalv10026280m.g Thhalv10026347m.g Thhalv10026375m.g Thhalv10026380m.g Thhalv10026434m.g Thhalv10026457m.g Thhalv10026461m.g Thhalv10026477m.g Thhalv10026528m.g Thhalv10026562m.g Thhalv10026563m.g Thhalv10026643m.g Thhalv10026645m.g Thhalv10026677m.g Thhalv10026942m.g Thhalv10026968m.g Thhalv10026969m.g Thhalv10026976m.g
Thhalv10027020m.g Thhalv10027024m.g Thhalv10027047m.g Thhalv10027059m.g Thhalv10027072m.g Thhalv10027193m.g Thhalv10027199m.g Thhalv10027216m.g Thhalv10027219m.g Thhalv10027221m.g Thhalv10027247m.g Thhalv10027262m.g Thhalv10027270m.g Thhalv10027281m.g Thhalv10027320m.g Thhalv10027352m.g Thhalv10027356m.g Thhalv10027396m.g Thhalv10027410m.g Thhalv10027488m.g Thhalv10027542m.g Thhalv10027549m.g Thhalv10027613m.g Thhalv10027657m.g Thhalv10027685m.g
Thhalv10027721m.g Thhalv10027764m.g Thhalv10027858m.g Thhalv10027899m.g Thhalv10027974m.g Thhalv10028144m.g Thhalv10028221m.g Thhalv10028284m.g Thhalv10028294m.g Thhalv10028356m.g Thhalv10028358m.g Thhalv10028386m.g Thhalv10028400m.g Thhalv10028417m.g Thhalv10028465m.g Thhalv10028537m.g Thhalv10028573m.g Thhalv10028584m.g Thhalv10028589m.g Thhalv10028638m.g Thhalv10028641m.g Thhalv10028644m.g Thhalv10028645m.g Thhalv10028740m.g Thhalv10028782m.g
Thhalv10028803m.g Thhalv10028842m.g Thhalv10028843m.g Thhalv10028857m.g Thhalv10028864m.g Thhalv10028869m.g Thhalv10028905m.g Thhalv10028926m.g Thhalv10028927m.g Thhalv10028937m.g Thhalv10029017m.g Thhalv10029030m.g Thhalv10029033m.g Thhalv10029063m.g Thhalv10029081m.g Thhalv10029174m.g Thhalv10029231m.g Thhalv10029345m.g Thhalv10029407m.g Thhalv10029450m.g Thhalv10029466m.g Thhalv10029529m.g
